# Type I diabetes mellitus - Rousettus aegyptiacus (Egyptian rousette)
KEGG pathway ray04940
Organism: Rousettus aegyptiacus (Egyptian rousette) (Eukaryotes > Animals > Mammals > Chiroptera)
The steps and any description are KEGG's general ones. This genome's genes are matched to them by orthology.
Class: Human Diseases > Endocrine and metabolic disease

Interactions and regulation (reference wiring, genes placed by orthology):
* CD80/CD86 activates CD28.
* 107505772 [MHC2] group (107505772 [MHC2], 107505773 [MHC2], 107505774 [MHC2], 107506765 [MHC2], 107506766 [MHC2], 107507331 [MHC2], 107507332 [MHC2], 107511941 [MHC2], 107511990 [MHC2], 107511992 [MHC2], 107511993 [MHC2], 107511999 [MHC2], 107512001 [MHC2]) activates 107516945 [TRBV].
* 107498448 [MHC1] group (107498448 [MHC1], 107498449 [MHC1], 107503252 [MHC1], 107505290 [MHC1], 107506218 [MHC1], 107506412 [MHC1], 107506470 [MHC1], 107506555 [MHC1], 107507129 [MHC1], 107509876 [MHC1], 107511741 [MHC1], 107517540 [MHC1], 107519335 [MHC1], 107520746 [MHC1], 107521730 [MHC1]) activates 107516945 [TRBV].
* FASLG activates FAS.

Genes:
* CPE (107515593): carboxypeptidase E [K01294; EC 3.4.17.10]
* 107513516: mast cell protease 1A-like [K01353; EC 3.4.21.79]
* 107513518: granzyme B-like [K01353; EC 3.4.21.79]
* GAD2 (107500115): glutamate decarboxylase 2 isoform X1 [K01580; EC 4.1.1.15]
* 107503334: glutamate decarboxylase 2-like [K01580; EC 4.1.1.15]
* GAD1 (107521061): glutamate decarboxylase 1 [K01580; EC 4.1.1.15]
* TNF (107498497): tumor necrosis factor [K03156]
* HSPD1 (107503140): 60 kDa heat shock protein, mitochondrial [K04077; EC 5.6.1.7]
* IL1A (107514909): interleukin-1 alpha [K04383]
* FASLG (107512052): tumor necrosis factor ligand superfamily member 6 [K04389]
* FAS (107502212): tumor necrosis factor receptor superfamily member 6 isoform X1 [K04390]
* IL1B (107514900): interleukin-1 beta isoform X1 [K04519]
* INS (107513269): insulin isoform X1 [K04526]
* IFNG (107512682): interferon gamma isoform X2 [K04687]
* IL12A (107512954): interleukin-12 subunit alpha [K05406]
* CD80 (107508366): T-lymphocyte activation antigen CD80 [K05412]
* CD86 (107497773): T-lymphocyte activation antigen CD86 isoform X1 [K05413]
* IL12B (107521891): interleukin-12 subunit beta [K05425]
* IL2 (107505383): interleukin-2 isoform X1 [K05429]
* LTA (107498474): lymphotoxin-alpha isoform X1 [K05468]
* CD28 (107519371): T-cell-specific surface glycoprotein CD28 isoform X1 [K06470]
* 107498448: MHC class I antigen [K06751]
* 107498449: HLA class I histocompatibility antigen, B-15 alpha chain-like isoform X1 [K06751]
* 107503252: HLA class I histocompatibility antigen, B-48 alpha chain-like isoform X1 [K06751]
* 107505290: saoe class I histocompatibility antigen, A alpha chain-like [K06751]
* 107506218: HLA class I histocompatibility antigen, B-14 alpha chain-like isoform X1 [K06751]
* 107506412: HLA class I histocompatibility antigen, A-30 alpha chain-like [K06751]
* 107506470: patr class I histocompatibility antigen, B-2 alpha chain-like isoform X1 [K06751]
* 107506555: patr class I histocompatibility antigen, A-126 alpha chain-like isoform X1 [K06751]
* 107507129: HLA class I histocompatibility antigen, B-14 alpha chain-like isoform X1 [K06751]
* 107509876: HLA class I histocompatibility antigen, B-48 alpha chain-like [K06751]
* 107511741: saoe class I histocompatibility antigen, A alpha chain-like [K06751]
* 107517540: H-2 class I histocompatibility antigen, Q10 alpha chain-like isoform X1 [K06751]
* 107519335: LOW QUALITY PROTEIN: HLA class I histocompatibility antigen, B-46 alpha chain-like [K06751]
* 107520746: HLA class I histocompatibility antigen, A-30 alpha chain-like isoform X1 [K06751]
* 107521730: HLA class I histocompatibility antigen, B-15 alpha chain-like [K06751]
* 107505772: HLA class II histocompatibility antigen, DQ alpha 2 chain-like [K06752]
* 107505773: boLa class II histocompatibility antigen, DQB*0101 beta chain-like [K06752]
* 107505774: HLA class II histocompatibility antigen, DQ alpha 2 chain-like [K06752]
* 107506765: DLA class II histocompatibility antigen, DR-1 beta chain-like [K06752]
* 107506766: HLA class II histocompatibility antigen, DR alpha chain [K06752]
* 107507331: HLA class II histocompatibility antigen, DQ alpha 2 chain-like [K06752]
* 107507332: SLA class II histocompatibility antigen, DQ haplotype C beta chain-like isoform X1 [K06752]
* 107511941: H-2 class II histocompatibility antigen, A-R alpha chain-like [K06752]
* 107511990: HLA class II histocompatibility antigen, DO alpha chain [K06752]
* 107511992: HLA class II histocompatibility antigen, DM beta chain [K06752]
* 107511993: HLA class II histocompatibility antigen, DM alpha chain isoform X1 [K06752]
* 107511999: HLA class II histocompatibility antigen, DO beta chain isoform X1 [K06752]
* 107512001: HLA class II histocompatibility antigen, DQ beta 1 chain-like isoform X1 [K06752]
* PTPRN (107516765): receptor-type tyrosine-protein phosphatase-like N [K07817; EC 3.1.3.48]
* PTPRN2 (107518866): LOW QUALITY PROTEIN: receptor-type tyrosine-protein phosphatase N2 [K07817; EC 3.1.3.48]
* PRF1 (107498223): perforin-1 [K07818]
* 107516945: uncharacterized protein LOC107516945 [K10785]
* ICA1 (107504460): islet cell auto antigen 1 [K19863]
